Gut microbiome atlas model msp_0614: Cysteine and methionine metabolism
Organism: unclassified Muribaculaceae (metagenomic species pangenome msp_0614)
17 reactions.
The model file names no subsystems; reactions are grouped by the subsystem or pathway that their identifiers have in BiGG, VMH, KEGG or MetaCyc, so a group may be only a fragment of its pathway.

1. serine O-acetyltransferase (rxn00423), EC 2.3.1.30
   Acetyl-CoA + L-Serine => CoA + O-Acetyl-L-serine  (cytosol)

2. L-Serine hydro-lyase (deaminating) (rxn00426), EC 4.3.1.17
   L-Serine <=> H2O + Dehydroalanine  (cytosol)

3. L-Cysteine L-homocysteine-lyase (deaminating) (rxn00566), EC 4.1.99.1, 4.4.1.1, 4.4.1.8
   H2O + L-Cysteine => NH3 + Pyruvate + H2S  (cytosol)

4. L-Cystine Lysteine-lyase (deaminating) (rxn01735), EC 4.4.1.1, 4.4.1.8
   H2O + L-Cystine <=> NH3 + Pyruvate + Thiocysteine  (cytosol)

5. O-Acetyl-L-homoserine acetate-lyase (adding methanethiol) (rxn00952), EC 2.5.1.49, 4.2.99.8, 4.2.99.10
   H2S + O-Acetyl-L-homoserine => Acetate + H+ + Homocysteine  (cytosol)

6. 5-Methyltetrahydrofolate:L-homocysteine S-methyltransferase (rxn00693), EC 2.1.1.13, 2.1.1.14
   5-Methyltetrahydrofolate + Homocysteine => L-Methionine + Tetrahydrofolate  (cytosol)

7. ATP:L-methione S-adenosyltransferase (rxn00126), EC 2.5.1.6
   H2O + ATP + L-Methionine <=> Phosphate + PPi + S-Adenosyl-L-methionine  (cytosol)

8. S-Adenosyl-L-methionine:DNA (cytosine-5-)-methyltransferase (rxn06799), EC 2.1.1.37
   S-Adenosyl-L-methionine + DNA cytosine => S-Adenosyl-homocysteine + H+ + DNA 5-methylcytosine  (cytosol)

9. S-Adenosyl-L-homocysteine homocysteinylribohydrolase (rxn00143), EC 3.2.2.9
   H2O + S-Adenosyl-homocysteine <=> Adenine + S-Ribosylhomocysteine  (cytosol)

10. Methylthioadenosine methylthioribohydrolase (rxn01021), EC 3.2.2.16, 3.2.2.9
   H2O + 5-Methylthioadenosine <=> Adenine + 5-Methylthio-D-ribose  (cytosol)

11. Acetyl-CoA:L-homoserine O-acetyltransferase (rxn01303), EC 2.3.1.31
   Acetyl-CoA + L-Homoserine => CoA + O-Acetyl-L-homoserine  (cytosol)

12. O-Acetyl-L-homoserine acetate-lyase (adding methanethiol) (rxn06078), EC 2.5.1.49
   H2S2O3 + O-Acetyl-L-homoserine + trdrd => Acetate + Sulfite + Homocysteine + trdox  (cytosol)

13. Succinyl-CoA:L-homoserine O-succinyltransferase (rxn01304), EC 2.3.1.46
   Succinyl-CoA + L-Homoserine => CoA + O-Succinyl-L-homoserine  (cytosol)

14. 3-Sulfino-L-alanine 4-carboxy-lyase (rxn00624), EC 4.1.1.12
   H+ + 3-Sulfinoalanine <=> L-Alanine + Sulfur dioxide  (cytosol)

15. L-Cysteine:2-oxoglutarate aminotransferase (rxn00647), EC 2.6.1.3, 2.6.1.1
   2-Oxoglutarate + L-Cysteine <=> L-Glutamate + Mercaptopyruvate  (cytosol)

16. L-Cysteate:2-oxoglutarate aminotransferase (rxn01757), EC 2.6.1.1
   2-Oxoglutarate + L-Cysteate <=> L-Glutamate + 3-Sulfopyruvate  (cytosol)

17. 3-Sulfino-L-alanine:2-oxoglutarate aminotransferase (rxn01906), EC 2.6.1.1
   L-Glutamate + 3-Sulfinopyruvate => 2-Oxoglutarate + 3-Sulfinoalanine  (cytosol)